Tryptophan metabolism - Paraneptunicella aestuarii
KEGG pathway paew00380
Organism: Paraneptunicella aestuarii (Prokaryotes > Bacteria > other Gammaproteobacteria > Paraneptunicella)
Projected from a reference pathway through KEGG orthologs, so not all of it need apply to this organism.
Class: Metabolism > Amino acid metabolism

Reactions
L-Tryptophan => L-Formylkynurenine. L-Tryptophan + Oxygen <=> L-Formylkynurenine (R00678, EC 1.13.11.11). Catalysed by tryptophan 2,3-dioxygenase: KIH87_13845.
L-Kynurenine => 3-Hydroxy-L-kynurenine. L-Kynurenine + Oxygen + NADPH + H+ <=> 3-Hydroxy-L-kynurenine + NADP+ + H2O (R01960, EC 1.14.13.9). Catalysed by kynurenine 3-monooxygenase: KIH87_03400.
5-Hydroxy-L-tryptophan => Serotonin. 5-Hydroxy-L-tryptophan <=> Serotonin + CO2 (R02701, EC 4.1.1.28). Catalysed by aromatic-L-amino-acid/L-tryptophan decarboxylase: KIH87_19275.
L-Tryptophan => Tryptamine. L-Tryptophan <=> Tryptamine + CO2 (R00685, EC 4.1.1.105, 4.1.1.28). Catalysed by aromatic-L-amino-acid/L-tryptophan decarboxylase: KIH87_19275.
3-Hydroxyanthranilate => Cinnavalininate. 2 3-Hydroxyanthranilate + 4 Oxygen <=> Cinnavalininate + 2 Superoxide + 2 Hydrogen peroxide + 2 H+ (R02670, EC 1.11.1.21, 1.11.1.6). Catalysed by catalase: KIH87_11375; catalase-peroxidase: katG (KIH87_09830).
Indole-3-acetaldehyde => Indole-3-acetate. Indole-3-acetaldehyde + NAD+ + H2O <=> Indole-3-acetate + NADH + H+ (R02678, EC 1.2.1.3). Catalysed by aldehyde dehydrogenase (NAD+): KIH87_00980.
(Indol-3-yl)acetamide => Indole-3-acetate. (Indol-3-yl)acetamide + H2O <=> Indole-3-acetate + Ammonia (R03096, EC 3.5.1.4). Catalysed by amidase: KIH87_02840.
2-Oxoadipate => Glutaryl-CoA. 2-Oxoadipate + CoA + NAD+ <=> Glutaryl-CoA + CO2 + NADH + H+ (R01933, EC 1.2.1.-). Catalysed by dihydrolipoyl dehydrogenase: lpdA (KIH87_15420); 2-oxoglutarate dehydrogenase E2 component (dihydrolipoamide succinyltransferase): odhB (KIH87_09605).
Glutaryl-CoA => Crotonoyl-CoA. Glutaryl-CoA + Electron-transferring flavoprotein <=> Crotonoyl-CoA + Reduced electron-transferring flavoprotein + CO2 (R02488, EC 1.3.8.6). Catalysed by glutaryl-CoA dehydrogenase: KIH87_02010.
Crotonoyl-CoA => (S)-3-Hydroxybutanoyl-CoA. (S)-3-Hydroxybutanoyl-CoA <=> Crotonoyl-CoA + H2O (R03026, EC 4.2.1.17). Catalysed by 3-hydroxyacyl-CoA dehydrogenase / enoyl-CoA hydratase / 3-hydroxybutyryl-CoA epimerase: fadJ (KIH87_07105), KIH87_13440; 3-hydroxyacyl-CoA dehydrogenase / enoyl-CoA hydratase / 3-hydroxybutyryl-CoA epimerase / enoyl-CoA isomerase: fadB (KIH87_01000).
(S)-3-Hydroxybutanoyl-CoA => Acetoacetyl-CoA. (S)-3-Hydroxybutanoyl-CoA + NAD+ <=> Acetoacetyl-CoA + NADH + H+ (R01975, EC 1.1.1.35). Catalysed by 3-hydroxyacyl-CoA dehydrogenase / enoyl-CoA hydratase / 3-hydroxybutyryl-CoA epimerase: fadJ, KIH87_13440; 3-hydroxyacyl-CoA dehydrogenase / enoyl-CoA hydratase / 3-hydroxybutyryl-CoA epimerase / enoyl-CoA isomerase: fadB.
Acetoacetyl-CoA => Acetyl-CoA. 2 Acetyl-CoA <=> CoA + Acetoacetyl-CoA (R00238, EC 2.3.1.9). Catalysed by acetyl-CoA C-acetyltransferase: KIH87_07940, KIH87_13445.
5-Hydroxykynurenine => 5-Hydroxykynurenamine. 5-Hydroxykynurenamine + CO2 <=> 5-Hydroxykynurenine (R04909, EC 4.1.1.28). Catalysed by aromatic-L-amino-acid/L-tryptophan decarboxylase: KIH87_19275.
5-Hydroxyindoleacetaldehyde => 5-Hydroxyindoleacetate. 5-Hydroxyindoleacetaldehyde + NAD+ + H2O <=> 5-Hydroxyindoleacetate + H+ + NADH (R04903, EC 1.2.1.3). Catalysed by aldehyde dehydrogenase (NAD+): KIH87_00980.

Compounds on the reference map, across all species
Acetyl-CoA; L-Tryptophan; Anthranilate; 2-Oxoadipate; L-Kynurenine; Indolepyruvate; Acetoacetyl-CoA; Tryptamine; Indole; Glutaryl-CoA; 3-Hydroxyanthranilate; Indole-3-acetaldehyde; 5-Hydroxy-L-tryptophan; Serotonin; Crotonoyl-CoA; Indole-3-acetate; Indole-3-ethanol; N-Acetylserotonin; 7,8-Dihydroxykynurenate; (S)-3-Hydroxybutanoyl-CoA; 7,8-Dihydro-7,8-dihydroxykynurenate; 4-(2-Aminophenyl)-2,4-dioxobutanoate; Melatonin; 4-Hydroxy-2-quinolinecarboxylic acid; 2-Aminophenol; 2-Aminophenoxazin-3-one; N-Acetylisatin; 2-Aminomuconate; N-Acetylindoxyl; Xanthurenic acid; (Indol-3-yl)acetamide; L-Formylkynurenine; 2,3-Dihydroxyindole; Indole-3-acetaldehyde oxime; 3-Indoleacetonitrile; 3-Hydroxy-L-kynurenine; (Indol-3-yl)glycolaldehyde; gamma-Oxalocrotonate; 2-Formylaminobenzaldehyde; Quinolinate; 2-Aminomuconate semialdehyde; 2-Amino-3-carboxymuconate semialdehyde; 5-Hydroxyindoleacetaldehyde; 5-Hydroxyindoleacetate; 3-Hydroxykynurenamine; 4,8-Dihydroxyquinoline; 5-Hydroxykynurenamine; 4,6-Dihydroxyquinoline; Cinnavalininate; 5-(3'-Carboxy-3'-oxopropenyl)-4,6-dihydroxypicolinate; Formyl-N-acetyl-5-methoxykynurenamine; 6-Hydroxymelatonin; 3-Methylindolepyruvate; 4-(2-Amino-3-hydroxyphenyl)-2,4-dioxobutanoate; 5-Hydroxyindolepyruvate; Formyl-5-hydroxykynurenamine; 5-Hydroxy-N-formylkynurenine; 5-Hydroxykynurenine; 4-(2-Amino-5-hydroxyphenyl)-2,4-dioxobutanoate; Formylanthranilate; 5-(2'-Formylethyl)-4,6-dihydroxypicolinate; 5-(2'-Carboxyethyl)-4,6-dihydroxypicolinate; 5-(3'-Carboxy-3'-oxopropyl)-4,6-dihydroxypicolinate; Indoxyl; 5-Methoxytryptamine; 5-Methoxyindoleacetate; 6-Hydroxykynurenate; 8-Methoxykynurenate; 3-Methoxyanthranilate; 5-Hydroxyindoleacetylglycine; 3-Methyldioxyindole; 2-Formaminobenzoylacetate; Glucobrassicin; N-Methylserotonin; N-Methyltryptamine; Skatole; Picolinic acid; Indolylmethylthiohydroximate; Indolylmethyl-desulfoglucosinolate; S-(Indolylmethylthiohydroximoyl)-L-cysteine; N-Hydroxyl-tryptamine; (R)-(Indol-3-yl)lactate; 2-Oxoindole-3-acetate

Related pathways
Glycolysis / Gluconeogenesis; Benzoate degradation; Phenylalanine, tyrosine and tryptophan biosynthesis; Aminobenzoate degradation; Nicotinate and nicotinamide metabolism
